Teichoic acid biosynthesis - Prevotella bivia
KEGG pathway pbiv00552
Organism: Prevotella bivia (Prokaryotes > Bacteria > Bacteroidota > Prevotella)
Genes are placed on KEGG's reference pathway by orthology. The organism may not use every step.
Class: Metabolism > Glycan biosynthesis and metabolism

Teichoic acids (TAs) are a class of cell surface glycopolymers found in the cell wall of Gram-positive bacteria. They are anionic polymers consisting of glycerol phosphate (GroP) or ribitol phosphate (RboP) repeat units linked by phosphodiester bonds. There are two types of teichoic acids: wall teichoic acid (WTA), which is attached to peptidoglycan by a disaccharide linkage unit, and lipoteichoic acid (LTA), which is attached to the plasma membrane by the Glc-DAG anchor. The repat units of both WTA and LTA may further be modified by glycosyl residues and/or D-alanine esters, generating structural variations.

Reactions:
- CDP-choline + (FucNAc4N)1 (GalNAc)2 (Glc)1 (Rib-ol)1 (P)1 (PP-Und)1 => (Cho)1 (FucNAc4N)1 (GalNAc)2 (Glc)1 (Rib-ol)1 (P)2 (PP-Und)1. CDP-choline + G13199 <=> CMP + G13200 (R12821, EC 2.7.8.-). Catalysed by lipopolysaccharide cholinephosphotransferase: QP022_02210.
- di-trans,poly-cis-Undecaprenyl diphosphate => di-trans,poly-cis-Undecaprenyl phosphate. di-trans,poly-cis-Undecaprenyl diphosphate + H2O <=> di-trans,poly-cis-Undecaprenyl phosphate + Orthophosphate (R05627, EC 3.6.1.27). Catalysed by undecaprenyl-diphosphatase: QP022_00595; undecaprenyl-diphosphatase: QP022_02050, QP022_06770.

Compounds on the reference map, across all species:
UDP-N-acetyl-alpha-D-glucosamine; Choline; D-Alanine; CDP-choline; Phosphatidylglycerol; CDP-glycerol; Choline phosphate; 1,2-Diacyl-sn-glycerol; CDP-ribitol; di-trans,poly-cis-Undecaprenyl diphosphate; UDP-2-acetamido-4-dehydro-2,6-dideoxyglucose; di-trans,poly-cis-Undecaprenyl phosphate; N-Acetyl-beta-D-mannosaminyl-(1->4)-N-acetyl-alpha-D-glucosaminyl-diphospho-ditrans,octacis-undecaprenol; UDP-D-glucose; UDP-D-galactose; UDP-N-acetyl-D-glucosamine; UDP-N-acetyl-D-galactosamine; UDP-N-acetyl-D-mannosamine; beta-GlcNAc-P-undecaprenol; N-Acetyl-alpha-D-glucosaminyl-diphospho-ditrans,octacis-undecaprenol; 4-O-[(2R)-1-Glycerophospho]-N-acetyl-beta-D-mannosaminyl-(1->4)-N-acetyl-alpha-D-glucosaminyl-diphospho-ditrans,octacis-undecaprenol; PolyGroP-WTA; alpha-Glycosylated WTA; Und-PP-GlcNAc-ManNAc-GroP-RboP; PolyRboP-WTA; beta-Glycosylated WTA; (Ala)1 (Glc)1 (GlcNAc)1 (Gro)1 (ManNAc)1 (Rib-ol)2 (*)1 (P)3 (PP-Und)1; (GlcNAc)1 (Gro)2 (ManNAc)1 (P)2 (PP-Und)1; (GlcNAc)1 (Gro)2 (ManNAc)1 (Rib-ol)1 (*)1 (P)3 (PP-Und)1; alpha-O-GlcNAcylated WTA; (Ala)1 (GlcNAc)2 (Gro)2 (ManNAc)1 (Rib-ol)1 (*)1 (P)3 (PP-Und)1; beta-O-GlcNAcylated WTA; (Ala)1 (GlcNAc)2 (Gro)2 (ManNAc)1 (Rib-ol)1 (*)1 (P)3 (PP-Und)1; (GlcNAc)2 (Gro)2 (ManNAc)1 (Rib-ol)1 (*)1 (P)3 (PP-Und)1; (Ala)1 (GlcNAc)2 (Gro)2 (ManNAc)1 (Rib-ol)1 (*)1 (P)3 (PP-Und)1; (Ala)1 (Glc)1 (GlcNAc)1 (Gro)2 (ManNAc)1 (*)1 (P)2 (PP-Und)1; beta-Glc-DAG; Glc2-DAG; GroP-Glc2DAG; Polyglycerolphosphate lipoteichoic acid; (DAG)1 (Glc)2 (GlcNAc)1 (Gro)2 (*)1 (P)2; (Ala)1 (DAG)1 (Glc)2 (GlcNAc)1 (Gro)2 (*)1 (P)2; alpha-Glc-DAG; GalGlc-DAG; GroP-Gal-Glc-DAG; Polyglycerolphosphate lipoteichoic acid; Und-P-Gal; (DAG)1 (Gal)2 (Glc)1 (Gro)2 (*)1 (P)2; (Ala)1 (DAG)1 (Gal)2 (Glc)1 (Gro)2 (*)1 (P)2; UDP-AATGal; (FucNAc4N)1 (PP-Und)1; (FucNAc4N)1 (Glc)1 (PP-Und)1; (FucNAc4N)1 (Glc)1 (Rib-ol)1 (P)1 (PP-Und)1; (FucNAc4N)1 (GalNAc)1 (Glc)1 (Rib-ol)1 (P)1 (PP-Und)1; (FucNAc4N)1 (GalNAc)2 (Glc)1 (Rib-ol)1 (P)1 (PP-Und)1; (Cho)1 (FucNAc4N)1 (GalNAc)2 (Glc)1 (Rib-ol)1 (P)2 (PP-Und)1; (Cho)2 (FucNAc4N)1 (GalNAc)2 (Glc)1 (Rib-ol)1 (P)3 (PP-Und)1; (Cho)4 (FucNAc4N)2 (GalNAc)4 (Glc)2 (Rib-ol)2 (*)1 (P)6 (PP-Und)1; (Cho)4 (DAG)1 (FucNAc4N)2 (GalNAc)4 (Glc)3 (Rib-ol)2 (*)1 (P)6

Related pathways:
- Glycerolipid metabolism; Terpenoid backbone biosynthesis
